L-lysine biosynthesis via AAA pathway in Serendipita vermifera MAFF 305830

Class: Amino-acid biosynthesis. Proteins placed by automatic annotation (unreviewed entries).

Sub-pathway: L-alpha-aminoadipate from 2-oxoglutarate
Step 1 of 5: homocitrate synthase (EC 2.3.3.14). Genes: M408DRAFT_61481 (A0A0C3BPR1)
  acetyl-CoA + 2-oxoglutarate + H2O = (2R)-homocitrate + CoA + H(+) [RHEA:12929]
Step 3 of 5: homoaconitate hydratase (EC 4.2.1.36). Genes: M408DRAFT_19534 (A0A0C3BMA1)
  (2R,3S)-homoisocitrate = cis-homoaconitate + H2O [RHEA:15485]

Sub-pathway: L-lysine from L-alpha-aminoadipate (fungal route)
Step 1 of 3: L-aminoadipate-semialdehyde dehydrogenase (EC 1.2.1.31); L-2-aminoadipate reductase (EC 1.2.1.95). Genes: M408DRAFT_60290 (A0A0C2XXX6)
  (S)-2-amino-6-oxohexanoate + NAD(+) + H2O = L-2-aminoadipate + NADH + 2 H(+) [RHEA:12308]
  (S)-2-amino-6-oxohexanoate + AMP + diphosphate + NADP(+) = L-2-aminoadipate + NADPH + ATP + H(+) [RHEA:46936]
  (S)-2-amino-6-oxohexanoate + NADP(+) + H2O = L-2-aminoadipate + NADPH + 2 H(+) [RHEA:12304]
Step 3 of 3: saccharopine dehydrogenase (NAD(+), L-lysine-forming) (EC 1.5.1.7). Genes: M408DRAFT_14527 (A0A0C3BLM0)
  L-saccharopine + NAD(+) + H2O = L-lysine + 2-oxoglutarate + NADH + H(+) [RHEA:12440]
